Organism: Saimiri boliviensis boliviensis. Proteins placed by automatic annotation (unreviewed entries).

Sub-pathway: L-kynurenine from L-tryptophan
Step 1 of 2: tryptophan 2,3-dioxygenase (EC 1.13.11.11). Genes: TDO2 (A0A2K6TJ24)
  L-tryptophan + O2 = N-formyl-L-kynurenine [RHEA:24536]
Step 2 of 2: arylformamidase (EC 3.5.1.9). Genes: AFMID (A0A2K6TK33)
  N-formyl-L-kynurenine + H2O = L-kynurenine + formate + H(+) [RHEA:13009]

Pathway: L-tryptophan degradation via kynurenine pathway (amino-acid degradation) in Saimiri boliviensis boliviensis.
